Glycosphingolipid biosynthesis - ganglio series - Anas platyrhynchos (mallard)
KEGG pathway apla00604
Organism: Anas platyrhynchos (mallard) (Eukaryotes > Animals > Birds > Anseriformes)
Projected from a reference pathway through KEGG orthologs, so not all of it need apply to this organism.
Class: Metabolism > Glycan biosynthesis and metabolism

[Glycosphingolipid biosynthesis, ganglio series, LacCer => GT3 (module M00069, complete in this genome)]
1. Lactosylceramide => GM3. CMP-N-acetylneuraminate + Lactosylceramide <=> CMP + GM3 (R05937, EC 2.4.3.9). Catalysed by lactosylceramide alpha-2,3-sialyltransferase (sialyltransferase 9): ST3GAL5 (101803297).
2. GM3 => GD3. CMP-N-acetylneuraminate + GM3 <=> CMP + GD3 (R05940, EC 2.4.3.8). Catalysed by alpha-N-acetylneuraminate alpha-2,8-sialyltransferase (sialyltransferase 8A): ST8SIA1 (101797310).
3. GD3 => GT3. CMP-N-acetylneuraminate + GD3 <=> CMP + GT3 (R05947, EC 2.4.3.8). Catalysed by alpha-N-acetyl-neuraminate alpha-2,8-sialyltransferase (sialyltransferase 8E): ST8SIA5 (101792099); alpha-N-acetylneuraminate alpha-2,8-sialyltransferase (sialyltransferase 8A): ST8SIA1.

[Further reactions]
  Asialo-GM1 => GM1b. CMP-N-acetylneuraminate + Asialo-GM1 <=> CMP + GM1b (R05957, EC 2.4.3.2). Catalysed by beta-galactoside alpha-2,3-sialyltransferase (sialyltransferase 4A): ST3GAL1 (101790636); beta-galactoside alpha-2,3-sialyltransferase (sialyltransferase 4B): ST3GAL2 (101793558).
  GM1b => GD1c. CMP-N-acetylneuraminate + GM1b <=> CMP + GD1c (R05958). Catalysed by alpha-N-acetyl-neuraminate alpha-2,8-sialyltransferase (sialyltransferase 8E): ST8SIA5.
  GM1b => GD1a. CMP-N-acetylneuraminate + GM1b <=> CMP + GD1a (R05959, EC 2.4.3.7). Catalysed by N-acetylgalactosaminide alpha-2,6-sialyltransferase (sialyltransferase 7C): ST6GALNAC3 (101793136); N-acetylgalactosaminide alpha-2,6-sialyltransferase (sialyltransferase 7D): ST6GALNAC4 (101791163); N-acetylgalactosaminide alpha-2,6-sialyltransferase (sialyltransferase 7E): ST6GALNAC5 (101794977); N-acetylgalactosaminide alpha-2,6-sialyltransferase (sialyltransferase 7F): ST6GALNAC6 (101793440).
  GM1 => GD1a. CMP-N-acetylneuraminate + GM1 <=> CMP + GD1a (R05942, EC 2.4.3.2). Catalysed by beta-galactoside alpha-2,3-sialyltransferase (sialyltransferase 4A): ST3GAL1; beta-galactoside alpha-2,3-sialyltransferase (sialyltransferase 4B): ST3GAL2.
  GD1a => GT1a. CMP-N-acetylneuraminate + GD1a <=> CMP + GT1a (R05943, EC 2.4.3.-). Catalysed by alpha-N-acetyl-neuraminate alpha-2,8-sialyltransferase (sialyltransferase 8E): ST8SIA5.
  GD1a => GT1aalpha. CMP-N-acetylneuraminate + GD1a <=> CMP + GT1aalpha (R05945). Catalysed by N-acetylgalactosaminide alpha-2,6-sialyltransferase (sialyltransferase 7F): ST6GALNAC6.
  GM1 => GM2. GM1 + H2O <=> GM2 + D-Galactose (R06010, EC 3.2.1.23). Catalysed by beta-galactosidase: GLB1 (101797465).
  GM2 => GM3. GM2 + H2O <=> GM3 + N-Acetyl-D-galactosamine (R06004, EC 3.2.1.52). Catalysed by hexosaminidase: HEXA (101797644), HEXB (101792945).
  GD1b => GT1b. CMP-N-acetylneuraminate + GD1b <=> CMP + GT1b (R05949, EC 2.4.3.2). Catalysed by beta-galactoside alpha-2,3-sialyltransferase (sialyltransferase 4A): ST3GAL1; beta-galactoside alpha-2,3-sialyltransferase (sialyltransferase 4B): ST3GAL2.
  GT1b => GQ1b. CMP-N-acetylneuraminate + GT1b <=> CMP + GQ1b (R05950, EC 2.4.99.-). Catalysed by alpha-N-acetyl-neuraminate alpha-2,8-sialyltransferase (sialyltransferase 8E): ST8SIA5.
  GT1b => GQ1balpha. CMP-N-acetylneuraminate + GT1b <=> CMP + GQ1balpha (R05951). Catalysed by N-acetylgalactosaminide alpha-2,6-sialyltransferase (sialyltransferase 7F): ST6GALNAC6.

[Other genes on the map]
  SLC33A1 (101793173): acetyl-coenzyme A transporter 1 [K03372; EC 2.3.1.-]

[Modules complete in this genome]
  Glycosphingolipid biosynthesis, ganglio series, LacCer => GT3 (M00069)
